Pathway: Pyrimidine metabolism - Anoxybacteroides amylolyticum
KEGG pathway aamy00240
Organism: Anoxybacteroides amylolyticum (Prokaryotes > Bacteria > Bacilli > Anoxybacteroides)
Derived from the reference map by orthology, which does not show that the pathway is active here.
Class: Metabolism > Nucleotide metabolism

## Pyrimidine ribonucleotide biosynthesis, UMP => UDP/UTP,CDP/CTP (module M00052, complete in this genome)
Step 1: UMP <=> UDP. ATP + UMP <=> ADP + UDP (R00158, EC 2.7.4.22). Catalysed by uridylate kinase: pyrH (GFC30_1545).
Step 2: UDP <=> UTP. ATP + UDP <=> ADP + UTP (R00156, EC 2.7.4.6). Catalysed by nucleoside-diphosphate kinase: GFC30_2408.
Step 3: UTP => CTP. ATP + UTP + Ammonia <=> ADP + Orthophosphate + CTP (R00571, EC 6.3.4.2). Catalysed by CTP synthase: pyrG (GFC30_338). Alternatively: ATP + UTP + L-Glutamine + H2O <=> ADP + Orthophosphate + CTP + L-Glutamate (R00573, EC 6.3.4.2). Catalysed by CTP synthase: pyrG.
Step 4: CTP <=> CDP. ATP + CDP <=> ADP + CTP (R00570, EC 2.7.4.6). Catalysed by nucleoside-diphosphate kinase: GFC30_2408.

## Deoxyribonucleotide biosynthesis, ADP/GDP/CDP/UDP => dATP/dGTP/dCTP/dUTP (module M00053, complete in this genome)
Step 1: ADP => dADP. dADP + Thioredoxin disulfide + H2O <=> Thioredoxin + ADP (R02017, EC 1.17.4.1). Catalysed by ribonucleoside-diphosphate reductase alpha chain: GFC30_1207, GFC30_2610; ribonucleoside-diphosphate reductase beta chain: nrdB (GFC30_1208).
Step 2: dADP => dATP. ATP + dADP <=> ADP + dATP (R01137, EC 2.7.4.6). Catalysed by nucleoside-diphosphate kinase: GFC30_2408.
Step 3: New starting compound: GDP => dGDP. dGDP + Thioredoxin disulfide + H2O <=> GDP + Thioredoxin (R02019, EC 1.17.4.1). Catalysed by ribonucleoside-diphosphate reductase alpha chain: GFC30_1207, GFC30_2610; ribonucleoside-diphosphate reductase beta chain: nrdB.
Step 4: dGDP => dGTP. ATP + dGDP <=> ADP + dGTP (R01857, EC 2.7.4.6). Catalysed by nucleoside-diphosphate kinase: GFC30_2408.
Step 5: New starting compound: CDP => dCDP. dCDP + Thioredoxin disulfide + H2O <=> Thioredoxin + CDP (R02024, EC 1.17.4.1). Catalysed by ribonucleoside-diphosphate reductase alpha chain: GFC30_1207, GFC30_2610; ribonucleoside-diphosphate reductase beta chain: nrdB.
Step 6: dCDP <=> dCTP. ATP + dCDP <=> ADP + dCTP (R02326, EC 2.7.4.6). Catalysed by nucleoside-diphosphate kinase: GFC30_2408.
Step 7: New starting compound: UDP => dUDP. dUDP + Thioredoxin disulfide + H2O <=> Thioredoxin + UDP (R02018, EC 1.17.4.1). Catalysed by ribonucleoside-diphosphate reductase alpha chain: GFC30_1207, GFC30_2610; ribonucleoside-diphosphate reductase beta chain: nrdB.
Step 8: dUDP <=> dUTP. ATP + dUDP <=> ADP + dUTP (R02331, EC 2.7.4.6). Catalysed by nucleoside-diphosphate kinase: GFC30_2408.

## De novo pyrimidine biosynthesis, glutamine (+ PRPP) => UMP (module M00051, partly present)
Step 1: L-Glutamine => Carbamoyl phosphate. 2 ATP + L-Glutamine + HCO3- + H2O <=> 2 ADP + Orthophosphate + L-Glutamate + Carbamoyl phosphate (R00575, EC 6.3.5.5). Catalysed by carbamoyl-phosphate synthase large subunit: carB (GFC30_1133), carB (GFC30_1446); carbamoyl-phosphate synthase small subunit: carA (GFC30_1132), carA (GFC30_1445).
Step 2: Carbamoyl phosphate => N-Carbamoyl-L-aspartate. Carbamoyl phosphate + L-Aspartate <=> Orthophosphate + N-Carbamoyl-L-aspartate (R01397, EC 2.1.3.2). Catalysed by aspartate carbamoyltransferase catalytic subunit: pyrB (GFC30_1443).
Step 3: N-Carbamoyl-L-aspartate <=> (S)-Dihydroorotate. (S)-Dihydroorotate + H2O <=> N-Carbamoyl-L-aspartate (R01993, EC 3.5.2.3). Catalysed by dihydroorotase: pyrC (GFC30_1444).
Step 4: (S)-Dihydroorotate <=> Orotate. (S)-Dihydroorotate + NAD+ <=> Orotate + H+ + NADH (R01869, EC 1.3.1.14). Catalysed by dihydroorotate dehydrogenase electron transfer subunit: GFC30_1447; dihydroorotate dehydrogenase (NAD+) catalytic subunit: GFC30_1448.
Step 5: Orotate + 5-Phospho-alpha-D-ribose 1-diphosphate <=> Orotidine 5'-phosphate. Orotidine 5'-phosphate + Diphosphate <=> Orotate + 5-Phospho-alpha-D-ribose 1-diphosphate (R01870, EC 2.4.2.10). Catalysed by orotate phosphoribosyltransferase: pyrE (GFC30_1450).
Step 6: Orotidine 5'-phosphate => UMP. Orotidine 5'-phosphate <=> UMP + CO2 (R00965, EC 4.1.1.23). Catalysed by orotidine-5'-phosphate decarboxylase: pyrF (GFC30_1449).

## Pyrimidine deoxyribonucleotide biosynthesis, UDP => dTTP (module M00938, partly present)
Step 1: UDP => dUDP. Reaction R02018 (GFC30_1207, GFC30_2610, nrdB), as in step 7 of module M00053.
Step 2: dUDP <=> dUTP. Reaction R02331 (GFC30_2408), as in step 8 of module M00053.
Step 3: dUTP => dUMP. Reaction R02100. No gene is listed for this step.
Step 4: dUMP => dTMP. dUMP + 5,10-Methylenetetrahydrofolate <=> Dihydrofolate + dTMP (R02101, EC 2.1.1.45). Catalysed by thymidylate synthase: thyA (GFC30_2088).
Step 5: dTMP => dTDP. ATP + dTMP <=> ADP + dTDP (R02094, EC 2.7.4.9). Catalysed by dTMP kinase: tmk (GFC30_165).
Step 6: dTDP <=> dTTP. ATP + dTDP <=> ADP + dTTP (R02093, EC 2.7.4.6). Catalysed by nucleoside-diphosphate kinase: GFC30_2408.

## Further reactions
  Uracil => UMP. UMP + Diphosphate <=> Uracil + 5-Phospho-alpha-D-ribose 1-diphosphate (R00966, EC 2.4.2.9). Catalysed by uracil phosphoribosyltransferase: upp (GFC30_364); pyrimidine operon attenuation protein / uracil phosphoribosyltransferase: pyrR (GFC30_1441).
  Uridine => UMP. ATP + Uridine <=> ADP + UMP (R00964, EC 2.7.1.48). Catalysed by uridine kinase: udk (GFC30_2797).
  Uridine => UMP. UTP + Uridine <=> UDP + UMP (R00967). Catalysed by uridine kinase: udk.
  Uridine => UMP. GTP + Uridine <=> GDP + UMP (R00968, EC 2.7.1.48). Catalysed by uridine kinase: udk.
  Uridine => UMP. ITP + Uridine <=> IDP + UMP (R00970). Catalysed by uridine kinase: udk.
  Uridine <=> Uracil. Uridine + Orthophosphate <=> Uracil + alpha-D-Ribose 1-phosphate (R01876, EC 2.4.2.2). Catalysed by pyrimidine-nucleoside phosphorylase: pdp (GFC30_2509).
  Uridine => UMP. dGTP + Uridine <=> dGDP + UMP (R01880). Catalysed by uridine kinase: udk.
  Uridine => UMP. dTTP + Uridine <=> dTDP + UMP (R02097). Catalysed by uridine kinase: udk.
  Uridine => UMP. dCTP + Uridine <=> dCDP + UMP (R02327). Catalysed by uridine kinase: udk.
  Uridine => UMP. dUTP + Uridine <=> dUDP + UMP (R02332). Catalysed by uridine kinase: udk.
  dUMP => dUDP. ATP + dUMP <=> ADP + dUDP (R02098, EC 2.7.4.9). Catalysed by dTMP kinase: tmk.
  Deoxyuridine => dUMP. ATP + Deoxyuridine <=> ADP + dUMP (R02099, EC 2.7.1.21). Catalysed by thymidine kinase: GFC30_347.
  Deoxyuridine <=> Uracil. Deoxyuridine + Orthophosphate <=> Uracil + 2-Deoxy-D-ribose 1-phosphate (R02484, EC 2.4.2.2). Catalysed by pyrimidine-nucleoside phosphorylase: pdp.
  Thymidine => dTMP. ATP + Thymidine <=> ADP + dTMP (R01567, EC 2.7.1.21). Catalysed by thymidine kinase: GFC30_347.
  Thymidine <=> Thymine + 2-Deoxy-D-ribose 1-phosphate. Thymidine + Orthophosphate <=> Thymine + 2-Deoxy-D-ribose 1-phosphate (R01570, EC 2.4.2.2). Catalysed by pyrimidine-nucleoside phosphorylase: pdp.
  dTTP => dTMP. dTTP + H2O <=> dTMP + Diphosphate (R11323, EC 3.6.1.-). Catalysed by nucleoside triphosphate pyrophosphatase: maf (GFC30_2874).
  UTP => UMP. UTP + H2O <=> UMP + Diphosphate (R00662, EC 3.6.1.-). Catalysed by nucleoside triphosphate pyrophosphatase: maf.
  CTP => CMP. CTP + H2O <=> CMP + Diphosphate (R00515, EC 3.6.1.-). Catalysed by nucleoside triphosphate pyrophosphatase: maf.
  Cytosine <=> Cytidine. Cytidine + Orthophosphate <=> Cytosine + alpha-D-Ribose 1-phosphate (R02296, EC 2.4.2.2). Catalysed by pyrimidine-nucleoside phosphorylase: pdp.
  Cytidine => CMP. ATP + Cytidine <=> ADP + CMP (R00513, EC 2.7.1.48). Catalysed by uridine kinase: udk.
  Cytidine => CMP. UTP + Cytidine <=> UDP + CMP (R00516). Catalysed by uridine kinase: udk.
  CMP <=> CDP. ATP + CMP <=> ADP + CDP (R00512, EC 2.7.4.25). Catalysed by CMP/dCMP kinase: cmk (GFC30_2429).
  dCMP => dUMP. dCMP + H2O <=> dUMP + Ammonia (R01663, EC 3.5.4.12). Catalysed by dCMP deaminase: GFC30_2712.
  Deoxycytidine => dCMP. ATP + Deoxycytidine <=> ADP + dCMP (R01666, EC 2.7.1.74). Catalysed by deoxyadenosine/deoxycytidine kinase: GFC30_183.
  dCMP <=> dCDP. ATP + dCMP <=> ADP + dCDP (R01665, EC 2.7.4.25). Catalysed by CMP/dCMP kinase: cmk.
  2'-Deoxy-5-hydroxymethylcytidine-5'-diphosphate => 2'-Deoxy-5-hydroxymethylcytidine-5'-triphosphate. 2'-Deoxy-5-hydroxymethylcytidine-5'-diphosphate + ATP <=> 2'-Deoxy-5-hydroxymethylcytidine-5'-triphosphate + ADP (R00139, EC 2.7.4.6). Catalysed by nucleoside-diphosphate kinase: GFC30_2408.
  Deoxycytidine => Deoxyuridine. Deoxycytidine + H2O <=> Deoxyuridine + Ammonia (R02485, EC 3.5.4.5). Catalysed by cytidine deaminase: cdd (GFC30_2686).
  Cytidine => CMP. GTP + Cytidine <=> GDP + CMP (R00517, EC 2.7.1.48). Catalysed by uridine kinase: udk.
  Cytidine => CMP. dATP + Cytidine <=> dADP + CMP (R01548). Catalysed by uridine kinase: udk.
  Cytidine => Uridine. Cytidine + H2O <=> Uridine + Ammonia (R01878, EC 3.5.4.5). Catalysed by cytidine deaminase: cdd.
  Cytidine => CMP. dGTP + Cytidine <=> dGDP + CMP (R02091). Catalysed by uridine kinase: udk.
  Cytidine => CMP. dCTP + Cytidine <=> dCDP + CMP (R02371). Catalysed by uridine kinase: udk.
  Cytidine => CMP. dUTP + Cytidine <=> dUDP + CMP (R02372). Catalysed by uridine kinase: udk.
  2',3'-Cyclic UMP => 3'-UMP. 2',3'-Cyclic UMP + H2O <=> 3'-UMP (R03538, EC 3.1.4.16). Catalysed by 2',3'-cyclic-nucleotide 2'-phosphodiesterase: GFC30_1594.
  2',3'-Cyclic CMP => 3'-CMP. 2',3'-Cyclic CMP + H2O <=> 3'-CMP (R03929, EC 3.1.4.16). Catalysed by 2',3'-cyclic-nucleotide 2'-phosphodiesterase: GFC30_1594.

## Other genes on the map
  GFC30_624: hypothetical protein

## Modules complete in this genome
  Pyrimidine ribonucleotide biosynthesis, UMP => UDP/UTP,CDP/CTP (M00052)
  Deoxyribonucleotide biosynthesis, ADP/GDP/CDP/UDP => dATP/dGTP/dCTP/dUTP (M00053)
